Tetrahydrofolate interconversion in Edaphosphingomonas fennica

Class: One-carbon metabolism. Proteins placed by automatic annotation (unreviewed entries).

Member: glycine hydroxymethyltransferase (EC 2.1.2.1); D-alanine 2-hydroxymethyltransferase (EC 2.1.2.7). Genes: glyA (CV103_15540, A0A2T4HR81)
  (6R)-5,10-methylene-5,6,7,8-tetrahydrofolate + glycine + H2O = (6S)-5,6,7,8-tetrahydrofolate + L-serine [RHEA:15481]
  (6R)-5,10-methylene-5,6,7,8-tetrahydrofolate + D-alanine + H2O = 2-methylserine + (6S)-5,6,7,8-tetrahydrofolate [RHEA:10064]
Member: methylenetetrahydrofolate reductase (NADH) (EC 1.5.1.54); methylenetetrahydrofolate reductase [NAD(P)H] (EC 1.5.1.20). Genes: CV103_10540 (A0A2T4HYN4)
  (6S)-5-methyl-5,6,7,8-tetrahydrofolate + NAD(+) = (6R)-5,10-methylene-5,6,7,8-tetrahydrofolate + NADH + H(+) [RHEA:19821]
Member: methylenetetrahydrofolate dehydrogenase (NADP(+)) (EC 1.5.1.5); methenyltetrahydrofolate cyclohydrolase (EC 3.5.4.9). Genes: folD (CV103_21020, A0A2T4HJS2)
  (6R)-5,10-methylene-5,6,7,8-tetrahydrofolate + NADP(+) = (6R)-5,10-methenyltetrahydrofolate + NADPH [RHEA:22812]
  (6R)-5,10-methenyltetrahydrofolate + H2O = (6R)-10-formyltetrahydrofolate + H(+) [RHEA:23700]
